Glyoxylate and dicarboxylate metabolism - Aethina tumida (small hive beetle)
KEGG pathway atd00630
Organism: Aethina tumida (small hive beetle) (Eukaryotes > Animals > Insects > Coleoptera)
Derived from the reference map by orthology, which does not show that the pathway is active here.
Class: Metabolism > Carbohydrate metabolism

Photorespiration (module M00532, partly present):
1. D-Ribulose 1,5-bisphosphate => 2-Phosphoglycolate + 3-Phospho-D-glycerate. Reaction R03140. No gene is listed for this step.
2. 2-Phosphoglycolate => Glycolate. 2-Phosphoglycolate + H2O <=> Glycolate + Orthophosphate (R01334, EC 3.1.3.18). Catalysed by phosphoglycolate phosphatase: 109594853, 109597738, 109596832, 126265867.
3. Glycolate + Oxygen <=> Glyoxylate + Hydrogen peroxide (R00475, EC 1.1.3.15). Catalysed by (S)-2-hydroxy-acid oxidase: 109601146.
4. Hydrogen peroxide => Oxygen. 2 Hydrogen peroxide <=> Oxygen + 2 H2O (R00009, EC 1.11.1.6). Catalysed by catalase: 109605005, Cat (109594103), 109606578, 109606579.
5. From the product of step 3: Glyoxylate + L-Glutamate => 2-Oxoglutarate + Glycine. Glycine + 2-Oxoglutarate <=> Glyoxylate + L-Glutamate (R00372, EC 2.6.1.44). Catalysed by alanine-glyoxylate transaminase / serine-glyoxylate transaminase / serine-pyruvate transaminase: 109601284, 109601285.
* Alternative to step 5: Glyoxylate => Glycine. L-Alanine + Glyoxylate <=> Pyruvate + Glycine (R00369, EC 2.6.1.44). Catalysed by alanine-glyoxylate transaminase / serine-glyoxylate transaminase / serine-pyruvate transaminase: 109601284, 109601285.
6. Glycine => L-Serine. 5,10-Methylenetetrahydrofolate + Glycine + H2O <=> Tetrahydrofolate + L-Serine (R00945, EC 2.1.2.1). Catalysed by glycine hydroxymethyltransferase: Shmt (109598213).
7. L-Serine + Glyoxylate <=> Hydroxypyruvate + Glycine (R00588, EC 2.6.1.45). Catalysed by alanine-glyoxylate transaminase / serine-glyoxylate transaminase / serine-pyruvate transaminase: 109601284, 109601285.
8. Hydroxypyruvate => D-Glycerate. D-Glycerate + NAD+ <=> Hydroxypyruvate + NADH + H+ (R01388, EC 1.1.1.81). Catalysed by glyoxylate/hydroxypyruvate reductase: 109603522, 109600358, 109600353, 126264407. Alternatively: D-Glycerate + NADP+ <=> Hydroxypyruvate + NADPH + H+ (R01392, EC 1.1.1.79, 1.1.1.81). Catalysed by glyoxylate/hydroxypyruvate reductase: 109603522, 109600358, 109600353, 126264407.
9. D-Glycerate => 3-Phospho-D-glycerate. Reaction R01514. No gene is listed for this step.
10. From the product of step 7: Glycine => Ammonia. Glycine + Tetrahydrofolate + NAD+ <=> 5,10-Methylenetetrahydrofolate + Ammonia + CO2 + NADH + H+ (R01221, EC 1.4.1.27). Catalysed by glycine cleavage system P protein (glycine dehydrogenase): 109597175; dihydrolipoyl dehydrogenase: 109598649; glycine cleavage system T protein (aminomethyltransferase): 109597908; glycine cleavage system H protein: ppl (109600445).

Glyoxylate cycle (module M00012, partly present):
1. Acetyl-CoA + Oxaloacetate <=> Citrate. Citrate + CoA <=> Acetyl-CoA + H2O + Oxaloacetate (R00351, EC 2.3.3.1). Catalysed by citrate synthase: kdn (109601151), 109604847.
2. Citrate <=> cis-Aconitate. Citrate <=> cis-Aconitate + H2O (R01325, EC 4.2.1.3). Catalysed by aconitate hydratase: 109596974, 109600310.
3. cis-Aconitate <=> Isocitrate. Isocitrate <=> cis-Aconitate + H2O (R01900, EC 4.2.1.3). Catalysed by aconitate hydratase: 109596974, 109600310.
4. Isocitrate => Glyoxylate. Reaction R00479. No gene is listed for this step.
5. Acetyl-CoA + Glyoxylate => (S)-Malate. Reaction R00472 or R00473 then R10612. No gene is listed for this step.
6. (S)-Malate <=> Oxaloacetate. (S)-Malate + NAD+ <=> Oxaloacetate + NADH + H+ (R00342, EC 1.1.1.37). Catalysed by malate dehydrogenase: Mdh1 (109606052); malate dehydrogenase: 109596759, 109600830, 109599676, Mdh2 (109602600), 109599160, 109599161.

Further reactions:
* Acetyl-CoA => Acetoacetyl-CoA. 2 Acetyl-CoA <=> CoA + Acetoacetyl-CoA (R00238, EC 2.3.1.9). Catalysed by acetyl-CoA C-acetyltransferase: Acat1 (109596666), Acat2 (109594892).
* Propanoyl-CoA => (S)-Methylmalonyl-CoA. ATP + Propanoyl-CoA + HCO3- <=> ADP + Orthophosphate + (S)-Methylmalonyl-CoA (R01859, EC 6.4.1.3). Catalysed by propionyl-CoA carboxylase alpha subunit: 109606040; propionyl-CoA carboxylase beta subunit: 109596361.
* Glycolate <=> Glyoxylate. Glycolate + NADP+ <=> Glyoxylate + NADPH + H+ (R00465, EC 1.1.1.79). Catalysed by glyoxylate/hydroxypyruvate reductase: 109603522, 109600358, 109600353, 126264407.
* L-Glutamate => L-Glutamine. ATP + L-Glutamate + Ammonia <=> ADP + Orthophosphate + L-Glutamine (R00253, EC 6.3.1.2). Catalysed by glutamine synthetase: 109596562, 109594109.
* Hydroxypyruvate <=> 2-Hydroxy-3-oxopropanoate (R01394, EC 5.3.1.22). Catalysed by hydroxypyruvate isomerase: Gip (109597318).
* D-Glycerate => 2-Phospho-D-glycerate. D-Glycerate + ATP <=> 2-Phospho-D-glycerate + ADP (R08572, EC 2.7.1.165). Catalysed by glycerate 2-kinase: 109604032.
* Acetate => Acetyl-CoA. ATP + Acetate + CoA <=> AMP + Diphosphate + Acetyl-CoA (R00235, EC 6.2.1.1). Catalysed by acetyl-CoA synthetase: AcCoAS (109600455).
* N-Formylderivatives => Formate. L-Formylkynurenine + H2O <=> Formate + L-Kynurenine (R01959, EC 3.5.1.9). Catalysed by arylformamidase: 109597418.

Compounds on the reference map, across all species:
Oxygen; CO2; Ammonia; Pyruvate; Acetyl-CoA; L-Glutamate; 2-Oxoglutarate; Hydrogen peroxide; Acetate; Oxaloacetate; Glycine; Succinate; Glyoxylate; Formate; L-Glutamine; L-Serine; Succinyl-CoA; Propanoyl-CoA; Glycerone phosphate; Butanoyl-CoA; (S)-Malate; Citrate; Glycolate; Hydroxypyruvate; 3-Phospho-D-glycerate; Oxalate; D-Glycerate; Glycolaldehyde; Isocitrate; Oxalyl-CoA; Acetoacetyl-CoA; cis-Aconitate; meso-Tartaric acid; 2-Phospho-D-glycerate; (S)-Methylmalonyl-CoA; Formyl-CoA; Crotonoyl-CoA; Pentanoyl-CoA; (R,R)-Tartaric acid; Dihydroxyfumarate; 2-Phosphoglycolate; 4-Hydroxy-2-oxoglutarate; 2-Hydroxy-3-oxopropanoate; D-Ribulose 1,5-bisphosphate; (R)-Methylmalonyl-CoA; Ethylene glycol; Mesaconate; 3-Ethylmalate; 3-Oxalomalate; 3-Propylmalate; Formyl phosphate; 2-Hydroxy-3-oxoadipate; 2-Hydroxy-3-oxosuccinate; trans-2,3-Epoxysuccinate; (R)-3-Hydroxybutanoyl-CoA; L-threo-3-Methylaspartate; L-Malyl-CoA; L-erythro-3-Methylmalyl-CoA; 2-Methylfumaryl-CoA; N-Formylderivatives; (2S)-Ethylmalonyl-CoA; (2S)-Methylsuccinyl-CoA; (2R)-Ethylmalonyl-CoA; D-Ribulose 1-phosphate

Modules complete in this genome:
* Glycine cleavage system (M00621)

Related pathways:
* Glycolysis / Gluconeogenesis; Citrate cycle (TCA cycle); Pentose phosphate pathway; Ascorbate and aldarate metabolism; Fatty acid degradation; Purine metabolism; Alanine, aspartate and glutamate metabolism; Glycine, serine and threonine metabolism; Pyruvate metabolism; Vitamin B6 metabolism; Nitrogen metabolism
